Organism: Anoxybacillus mongoliensis. Proteins placed by automatic annotation (unreviewed entries).

Sub-pathway: menaquinol from 1,4-dihydroxy-2-naphthoate
Step 1 of 2: 1,4-dihydroxy-2-naphthoate polyprenyltransferase (EC 2.5.1.74). Genes: menA (HNR43_001016, A0A7W8JDR7)
  an all-trans-polyprenyl diphosphate + 1,4-dihydroxy-2-naphthoate + H(+) = a 2-demethylmenaquinol + CO2 + diphosphate [RHEA:26478]
Step 2 of 2: demethylmenaquinone methyltransferase (EC 2.1.1.163). Genes: menG (HNR43_001775, A0A7W8JEW1)
  a 2-demethylmenaquinol + S-adenosyl-L-methionine = a menaquinol + S-adenosyl-L-homocysteine + H(+) [RHEA:42640]

Not placed at a step:
Member: o-succinylbenzoate synthase (EC 4.2.1.113). Genes: menC (HNR43_001337, A0A7W8N7H2)
  (1R,6R)-6-hydroxy-2-succinyl-cyclohexa-2,4-diene-1-carboxylate = 2-succinylbenzoate + H2O [RHEA:10196]
Member: o-succinylbenzoate--CoA ligase (EC 6.2.1.26). Genes: menE (HNR43_001021, A0A7W8JDF3)
  2-succinylbenzoate + ATP + CoA = 2-succinylbenzoyl-CoA + AMP + diphosphate [RHEA:17009]
Member: isochorismate synthase (EC 5.4.4.2). Genes: menF (HNR43_001017, A0A7W8JE55)
  chorismate = isochorismate [RHEA:18985]
Member: 2-succinyl-5-enolpyruvyl-6-hydroxy-3-cyclohexene-1-carboxylic-acid synthase (EC 2.2.1.9). Genes: menD (HNR43_001018, A0A7W8JG31)
  isochorismate + 2-oxoglutarate + H(+) = 5-enolpyruvoyl-6-hydroxy-2-succinyl-cyclohex-3-ene-1-carboxylate + CO2 [RHEA:25593]
Member: 2-succinyl-6-hydroxy-2,4-cyclohexadiene-1-carboxylate synthase (EC 4.2.99.20). Genes: menH (HNR43_001019, A0A7W8JE92)
  5-enolpyruvoyl-6-hydroxy-2-succinyl-cyclohex-3-ene-1-carboxylate = (1R,6R)-6-hydroxy-2-succinyl-cyclohexa-2,4-diene-1-carboxylate + pyruvate [RHEA:25597]
Member: 1,4-dihydroxy-2-naphthoyl-CoA synthase (EC 4.1.3.36). Genes: menB (HNR43_001020, A0A7W8JG93)
  2-succinylbenzoyl-CoA + H(+) = 1,4-dihydroxy-2-naphthoyl-CoA + H2O [RHEA:26562]

Pathway: menaquinone biosynthesis (quinol/quinone metabolism) in Anoxybacillus mongoliensis.
